# Cell cycle organisation > mitosis and meiosis > meiotic recombination > DNA strand exchange > recombinase (DMC1)

Organism: Chenopodium quinoa
Source: MapMan bin assignment (PLAZA 5.0)

Genes assigned to this bin (2):
- AUR62005320
- LOC110694589 (meiotic recombination protein DMC1 homolog)

Identifier: 13.3.5.4.1
Parent bin: Cell cycle organisation > mitosis and meiosis > meiotic recombination > DNA strand exchange
